RNA biosynthesis > RNA polymerase II-dependent transcription > RNA polymerase-II phosphorylation/dephosphorylation
Solanum lycopersicum, MapMan bin assignment (PLAZA 5.0)

Identifier: 15.3.2
Parent bin: RNA biosynthesis > RNA polymerase II-dependent transcription
Child terms with annotated genes: RNA biosynthesis > RNA polymerase II-dependent transcription > RNA polymerase-II phosphorylation/dephosphorylation > CTDK-I protein kinase complex (3); RNA biosynthesis > RNA polymerase II-dependent transcription > RNA polymerase-II phosphorylation/dephosphorylation > group-I phosphatase (2); RNA biosynthesis > RNA polymerase II-dependent transcription > RNA polymerase-II phosphorylation/dephosphorylation > group-II phosphatase (2); RNA biosynthesis > RNA polymerase II-dependent transcription > RNA polymerase-II phosphorylation/dephosphorylation > group-III phosphatase (2)

RNA biosynthesis > RNA polymerase II-dependent transcription > RNA polymerase-II phosphorylation/dephosphorylation > CTDK-I protein kinase complex (3):
CDKC, LOC101260979, LOC101268768

RNA biosynthesis > RNA polymerase II-dependent transcription > RNA polymerase-II phosphorylation/dephosphorylation > group-I phosphatase (2):
LOC101266384 LOC101250435

RNA biosynthesis > RNA polymerase II-dependent transcription > RNA polymerase-II phosphorylation/dephosphorylation > group-II phosphatase (2):
Solyc07g005450.3 Solyc07g005460.4

RNA biosynthesis > RNA polymerase II-dependent transcription > RNA polymerase-II phosphorylation/dephosphorylation > group-III phosphatase (2):
LOC101264315, LOC101254863
